N-acetylneuraminate degradation in Lachnoanaerobaculum orale

Class: Amino-sugar metabolism. Proteins placed by automatic annotation (unreviewed entries).

Sub-pathway: D-fructose 6-phosphate from N-acetylneuraminate
Step 3 of 5: N-acylglucosamine-6-phosphate 2-epimerase (EC 5.1.3.9). Genes: nanE (EHW90_08920, A0A3P3Q798)
  an N-acyl-D-glucosamine 6-phosphate = an N-acyl-D-mannosamine 6-phosphate [RHEA:23932]
Step 5 of 5: glucosamine-6-phosphate deaminase (EC 3.5.99.6). Genes: nagB (EHW90_05065, A0A3P3Q7U2)
  alpha-D-glucosamine 6-phosphate + H2O = beta-D-fructose 6-phosphate + NH4(+) [RHEA:12172]
